Pathway: Chloroalkane and chloroalkene degradation - Congregibacter brevis
KEGG pathway cbrv00625
Organism: Congregibacter brevis (Prokaryotes > Bacteria > other Gammaproteobacteria > Congregibacter)
Projected from a reference pathway through KEGG orthologs, so not all of it need apply to this organism.
Only part of this genome's gene assignments is listed here.
Class: Metabolism > Xenobiotics biodegradation and metabolism

## Reactions
  Acetylene => Acetaldehyde. Acetaldehyde <=> Acetylene + H2O (R05380, EC 4.2.1.112). Catalysed by acetylene hydratase: R0137_04865.
